Organism: Singulisphaera acidiphila DSM 18658. Proteins placed by automatic annotation (unreviewed entries).

Sub-pathway: formate from formaldehyde (H(4)MPT route)
Step 3 of 5: methenyltetrahydromethanopterin cyclohydrolase (EC 3.5.4.27). Genes: mch (Sinac_1236, L0D9S7)
  5,10-methenyl-5,6,7,8-tetrahydromethanopterin + H2O = N(5)-formyl-5,6,7,8-tetrahydromethanopterin + H(+) [RHEA:19053]
Step 4 of 5: formylmethanofuran--tetrahydromethanopterin N-formyltransferase (EC 2.3.1.101). Genes: ffsA (Sinac_1239, L0D9W5)
  N-formylmethanofuran + 5,6,7,8-tetrahydromethanopterin + H(+) = N(5)-formyl-5,6,7,8-tetrahydromethanopterin + methanofuran [RHEA:18061]

Pathway: formaldehyde degradation (one-carbon metabolism) in Singulisphaera acidiphila DSM 18658.
